A KEGG organism pathway
Organism: Pseudoxanthomonas spadix (Prokaryotes > Bacteria > other Gammaproteobacteria > Pseudoxanthomonas)
Derived from the reference map by orthology, which does not show that the pathway is active here.

[Reactions]
UDP-N-acetyl-alpha-D-glucosamine => UDP-N-acetyl-3-(1-carboxyvinyl)-D-glucosamine. Phosphoenolpyruvate + UDP-N-acetyl-alpha-D-glucosamine <=> UDP-N-acetyl-3-(1-carboxyvinyl)-D-glucosamine + Orthophosphate (R00660, EC 2.5.1.7). Catalysed by UDP-N-acetylglucosamine 1-carboxyvinyltransferase: DSC_05660.
UDP-N-acetyl-3-(1-carboxyvinyl)-D-glucosamine => UDP-N-acetylmuramate. UDP-N-acetylmuramate + NAD+ <=> UDP-N-acetyl-3-(1-carboxyvinyl)-D-glucosamine + NADH + H+ (R03191, EC 1.3.1.98). Catalysed by UDP-N-acetylmuramate dehydrogenase: murB (DSC_11365).
UDP-N-acetylmuramate => UDP-N-acetylmuramoyl-L-alanine. ATP + UDP-N-acetylmuramate + L-Alanine <=> ADP + Orthophosphate + UDP-N-acetylmuramoyl-L-alanine (R03193, EC 6.3.2.8). Catalysed by UDP-N-acetylmuramate--alanine ligase: murC (DSC_02885).
UDP-N-acetylmuramoyl-L-alanyl-gamma-D-glutamyl-L-lysine + D-Alanyl-D-alanine => UDPMurNAc(oyl-L-Ala-D-gamma-Glu-L-Lys-D-Ala-D-Ala). ATP + UDP-N-acetylmuramoyl-L-alanyl-gamma-D-glutamyl-L-lysine + D-Alanyl-D-alanine <=> ADP + Orthophosphate + UDPMurNAc(oyl-L-Ala-D-gamma-Glu-L-Lys-D-Ala-D-Ala) (R04573, EC 6.3.2.10). Catalysed by UDP-N-acetylmuramoyl-tripeptide--D-alanyl-D-alanine ligase: DSC_02865.
UDPMurNAc(oyl-L-Ala-D-gamma-Glu-L-Lys-D-Ala-D-Ala) + di-trans,poly-cis-Undecaprenyl phosphate => MurAc(oyl-L-Ala-D-gamma-Glu-L-Lys-D-Ala-D-Ala)-diphospho-undecaprenol. UDPMurNAc(oyl-L-Ala-D-gamma-Glu-L-Lys-D-Ala-D-Ala) + di-trans,poly-cis-Undecaprenyl phosphate <=> UMP + MurAc(oyl-L-Ala-D-gamma-Glu-L-Lys-D-Ala-D-Ala)-diphospho-undecaprenol (R05629, EC 2.7.8.13). Catalysed by phospho-N-acetylmuramoyl-pentapeptide-transferase: mraY (DSC_02870).
MurAc(oyl-L-Ala-D-gamma-Glu-L-Lys-D-Ala-D-Ala)-diphospho-undecaprenol => Undecaprenyl-diphospho-N-acetylmuramoyl-(N-acetylglucosamine)-L-alanyl-gamma-D-glutamyl-L-lysyl-D-alanyl-D-alanine. MurAc(oyl-L-Ala-D-gamma-Glu-L-Lys-D-Ala-D-Ala)-diphospho-undecaprenol + UDP-N-acetyl-alpha-D-glucosamine <=> Undecaprenyl-diphospho-N-acetylmuramoyl-(N-acetylglucosamine)-L-alanyl-gamma-D-glutamyl-L-lysyl-D-alanyl-D-alanine + UDP (R05662, EC 2.4.1.227). Catalysed by UDP-N-acetylglucosamine--N-acetylmuramyl-(pentapeptide) pyrophosphoryl-undecaprenol N-acetylglucosamine transferase: murG (DSC_02880).
UDP-N-acetylmuramoyl-L-alanyl-D-glutamate => UDP-N-acetylmuramoyl-L-alanyl-gamma-D-glutamyl-meso-2,6-diaminopimelate. ATP + UDP-N-acetylmuramoyl-L-alanyl-D-glutamate + meso-2,6-Diaminoheptanedioate <=> ADP + Orthophosphate + UDP-N-acetylmuramoyl-L-alanyl-gamma-D-glutamyl-meso-2,6-diaminopimelate (R02788, EC 6.3.2.13). Catalysed by UDP-N-acetylmuramoyl-L-alanyl-D-glutamate--2,6-diaminopimelate ligase: murE (DSC_02860).
UDP-N-acetylmuramoyl-L-alanyl-gamma-D-glutamyl-meso-2,6-diaminopimelate + D-Alanyl-D-alanine => UDP-N-acetylmuramoyl-L-alanyl-D-glutamyl-6-carboxy-L-lysyl-D-alanyl-D-alanine. ATP + UDP-N-acetylmuramoyl-L-alanyl-gamma-D-glutamyl-meso-2,6-diaminopimelate + D-Alanyl-D-alanine <=> ADP + Orthophosphate + UDP-N-acetylmuramoyl-L-alanyl-D-glutamyl-6-carboxy-L-lysyl-D-alanyl-D-alanine (R04617, EC 6.3.2.10). Catalysed by UDP-N-acetylmuramoyl-tripeptide--D-alanyl-D-alanine ligase: DSC_02865.
UDP-N-acetylmuramoyl-L-alanyl-D-glutamyl-6-carboxy-L-lysyl-D-alanyl-D-alanine + di-trans,poly-cis-Undecaprenyl phosphate => Undecaprenyl-diphospho-N-acetylmuramoyl-L-alanyl-D-glutamyl-meso-2,6-diaminopimeloyl-D-alanyl-D-alanine. UDP-N-acetylmuramoyl-L-alanyl-D-glutamyl-6-carboxy-L-lysyl-D-alanyl-D-alanine + di-trans,poly-cis-Undecaprenyl phosphate <=> UMP + Undecaprenyl-diphospho-N-acetylmuramoyl-L-alanyl-D-glutamyl-meso-2,6-diaminopimeloyl-D-alanyl-D-alanine (R05630, EC 2.7.8.13). Catalysed by phospho-N-acetylmuramoyl-pentapeptide-transferase: mraY.
Undecaprenyl-diphospho-N-acetylmuramoyl-L-alanyl-D-glutamyl-meso-2,6-diaminopimeloyl-D-alanyl-D-alanine => Undecaprenyl-diphospho-N-acetylmuramoyl-(N-acetylglucosamine)-L-alanyl-D-glutamyl-meso-2,6-diaminopimeloyl-D-alanyl-D-alanine. Undecaprenyl-diphospho-N-acetylmuramoyl-L-alanyl-D-glutamyl-meso-2,6-diaminopimeloyl-D-alanyl-D-alanine + UDP-N-acetyl-alpha-D-glucosamine <=> Undecaprenyl-diphospho-N-acetylmuramoyl-(N-acetylglucosamine)-L-alanyl-D-glutamyl-meso-2,6-diaminopimeloyl-D-alanyl-D-alanine + UDP (R05032, EC 2.4.1.227). Catalysed by UDP-N-acetylglucosamine--N-acetylmuramyl-(pentapeptide) pyrophosphoryl-undecaprenol N-acetylglucosamine transferase: murG.
UDP-N-acetylmuramoyl-L-alanine => UDP-N-acetyl-alpha-D-muramoyl-L-alanyl-L-glutamate. ATP + UDP-N-acetylmuramoyl-L-alanine + L-Glutamate <=> ADP + Orthophosphate + UDP-N-acetyl-alpha-D-muramoyl-L-alanyl-L-glutamate (R12272, EC 6.3.2.53). Catalysed by UDP-N-acetylmuramoyl-L-alanine---L-glutamate ligase: murD (DSC_05875).
UDP-N-acetyl-alpha-D-muramoyl-L-alanyl-L-glutamate => UDP-N-acetylmuramoyl-L-alanyl-D-glutamate. ATP + UDP-N-acetyl-alpha-D-muramoyl-L-alanyl-L-glutamate + H2O <=> AMP + Diphosphate + UDP-N-acetylmuramoyl-L-alanyl-D-glutamate (R12271, EC 5.1.1.23). Catalysed by UDP-N-acetyl-alpha-D-muramoyl-L-alanyl-L-glutamate epimerase: DSC_05870.
UDP-N-acetyl-3-(1-carboxyvinyl)-D-glucosamine => UDP-N-acetylmuramate. UDP-N-acetylmuramate + NADP+ <=> UDP-N-acetyl-3-(1-carboxyvinyl)-D-glucosamine + NADPH + H+ (R03192, EC 1.3.1.98). Catalysed by UDP-N-acetylmuramate dehydrogenase: murB.
D-Alanine <=> D-Alanyl-D-alanine. ATP + 2 D-Alanine <=> ADP + Orthophosphate + D-Alanyl-D-alanine (R01150, EC 6.3.2.4). Catalysed by D-alanine-D-alanine ligase: ddl (DSC_02890).
trans,trans-Farnesyl diphosphate => di-trans,poly-cis-Undecaprenyl diphosphate. trans,trans-Farnesyl diphosphate + 8 Isopentenyl diphosphate <=> di-trans,poly-cis-Undecaprenyl diphosphate + 8 Diphosphate (R06447, EC 2.5.1.31). Catalysed by undecaprenyl diphosphate synthase: DSC_10730.
di-trans,poly-cis-Undecaprenyl diphosphate => di-trans,poly-cis-Undecaprenyl phosphate. di-trans,poly-cis-Undecaprenyl diphosphate + H2O <=> di-trans,poly-cis-Undecaprenyl phosphate + Orthophosphate (R05627, EC 3.6.1.27). Catalysed by undecaprenyl-diphosphatase: DSC_02045; undecaprenyl-diphosphatase: DSC_12160.

[Other genes on the map]
mtgA (DSC_04925): monofunctional biosynthetic peptidoglycan transglycosylase [K03814; EC 2.4.99.28]
DSC_04960: penicillin-binding protein 1A [K05366; EC 2.4.99.28, 3.4.16.4]
DSC_05035: penicillin-binding protein 1B [K05365; EC 2.4.99.28, 3.4.16.4]
DSC_07910: penicillin-binding protein 1C [K05367; EC 2.4.99.28]
DSC_03320: penicillin-binding protein 2 [K05515; EC 3.4.16.4]
DSC_02855: cell division protein ftsi [K03587; EC 3.4.16.4]
DSC_03340: D-alanyl-D-alanine carboxypeptidase [K07258; EC 3.4.16.4]
DSC_06135: D-alanyl-D-alanine carboxypeptidase [K07260; EC 3.4.17.14]

Name of this pathway: Peptidoglycan biosynthesis - Pseudoxanthomonas spadix
KEGG pathway psd00550
Class: Metabolism > Glycan biosynthesis and metabolism
